Organism: Arenibacter aquaticus. Proteins placed by automatic annotation (unreviewed entries).

Sub-pathway: L-homocysteine from S-adenosyl-L-homocysteine
Step 1 of 1: adenosylhomocysteinase (EC 3.13.2.1). Genes: ahcY (EHW67_04995, A0A3S0AFJ2)
  S-adenosyl-L-homocysteine + H2O = L-homocysteine + adenosine [RHEA:21708]

Pathway: L-homocysteine biosynthesis (amino-acid biosynthesis) in Arenibacter aquaticus.
